Regulon: AA39G00244 targets
Species: Aethionema arabicum
Database: PlantRegMap
Method: promoter motif matches that lie in conserved elements or pass the FunTFBS conservation filter

Targets with a functional binding site (FunTFBS) (18):
AA12G00210, AA26G00178, AA10G00393, AA32G00520, AA40G00267, AA87G00029, AA26G00651, AA65G00064, AA21G00266, AA40G00494, AA586G00004, AA39G00173, AA36G00021, AA87G00028, AA18G00135, AA111G00002, AA12G00049, AA3G00202

Targets with a motif in a conserved element (117):
AA102G00021, AA102G00171, AA102G00182, AA10G00442, AA112G00012, AA11G00068, AA127G00004, AA12G00082, AA12G00103, AA12G00136, AA13G00010, AA13G00073, AA13G00077, AA15G00034, AA177G00001, AA186G00001, AA19G00102, AA1G00042, AA20G00074, AA21G00048, AA21G00132, AA21G00139, AA21G00488, AA226G00005, AA228G00020,
AA239G00007, AA23G00091, AA25G00100, AA25G00101, AA262G00004, AA26G00031, AA26G00102, AA26G00188, AA26G00249, AA26G00350, AA26G00409, AA26G00721, AA26G00762, AA26G00764, AA29G00035, AA30G00243, AA30G00357, AA31G00099, AA31G00100, AA31G00165, AA31G00191, AA31G00568, AA31G00633, AA31G00778, AA31G00828,
AA32G00182, AA32G00232, AA32G00347, AA32G00887, AA32G00984, AA32G01127, AA32G01128, AA33G00183, AA33G00331, AA36G00063, AA37G00089, AA39G00063, AA39G00210, AA39G00533, AA39G00760, AA39G00784, AA40G00474, AA40G00561, AA40G00668, AA43G00029, AA44G00052, AA44G00525, AA44G00668, AA46G00092, AA46G00094,
AA46G00183, AA46G00186, AA4G00044, AA4G00092, AA4G00102, AA4G00202, AA50G00019, AA537G00002, AA53G00456, AA53G00498, AA53G00645, AA53G00887, AA53G01075, AA53G01076, AA53G01241, AA54G00254, AA54G00266, AA54G00375, AA57G00026, AA5G00071, AA5G00111, AA61G00011, AA61G00105, AA61G00146, AA61G00149,
AA61G00364, AA61G00365, AA61G00438, AA68G00050, AA6G00186, AA6G00214, AA6G00215, AA6G00249, AA72G00028, AA73G00002, AA7G00143, AA81G00017, AA89G00017, AA89G00018, AA8G00030, AA8G00043, AA93G00116
